Myo-inositol biosynthesis in Marchantia polymorpha subsp. ruderalis

Class: Polyol metabolism. Proteins placed by automatic annotation (unreviewed entries).

Sub-pathway: myo-inositol from D-glucose 6-phosphate
Step 1 of 2: inositol-3-phosphate synthase (EC 5.5.1.4). Genes: AXG93_4601s1300 (A0A176W0K1)
  D-glucose 6-phosphate = 1D-myo-inositol 3-phosphate [RHEA:10716]
Step 2 of 2: inositol-phosphate phosphatase (EC 3.1.3.25). Genes: AXG93_1976s1240 (A0A176VDB0), AXG93_960s1130 (A0A176VF29), AXG93_522s1000 (A0A176VUF3)
  a myo-inositol phosphate + H2O = myo-inositol + phosphate [RHEA:24056]
